Organism: Mus musculus (translated from human by orthology)

Regulation collected from pathway and interaction resources:
Ar (Androgen receptor) regulates transcription of [this gene product] [HTRIdb; PMID 20610535]
Foxp3 (Forkhead box protein P3) regulates transcription of [this gene product] [HTRIdb; PMID 20554955]
Binding partners, no direction known: Ppp3ca [HuRI, IntAct; PMID 32296183]

Target: Armt1
Identifier: A6H630
Protein name: Damage-control phosphatase 1